EMBL GEMs Paenibacillus glucanolyticus 5162, a genome-scale metabolic model of Paenibacillus glucanolyticus 5162: subsystems with one or two reactions
The model file names no subsystems; reactions are grouped by the subsystem or pathway that their identifiers have in BiGG, VMH, KEGG or MetaCyc, so a group may be only a fragment of its pathway.

- Crotonoyl-CoA + H+ + NADH -> Butanoyl-CoA + NAD+ in the cytosol. Acyl-CoA dehydrogenase (butanoyl-CoA) (EC 1.3.99.2), encoded by WP_036638652.1 or WP_036644355.1.
- ATP + CoA + Tetradecanoate (n-C14:0) -> AMP + Diphosphate + Tetradecanoyl-CoA (n-C14:0CoA) in the cytosol. Fatty acid  CoA ligase  tetradecanoate, encoded by WP_036644357.1.
Subsystem: Fatty Acid Degradation

- Acyl carrier protein + H2O -> Apoprotein + H+ + Pantetheine 4'-phosphate in the cytosol. [acyl-carrier-protein] phosphodiesterase (EC 3.1.4.14), encoded by WP_006211211.1 or WP_036643593.1.
Subsystem: Vitamins & Cofactor Biosynthesis

- ATP + CoA + Propionate (n-C3:0) -> AMP + Propanoyl-CoA + Diphosphate in the cytosol. Acetyl-CoA synthase (propionate) (EC 6.2.1.17), encoded by acsA [WP_036636544_1].
- ATP + Bicarbonate + Propanoyl-CoA -> ADP + H+ + (S)-Methylmalonyl-CoA + Phosphate in the cytosol. Propionyl-CoA carboxylase (EC 6.4.1.3), no gene assigned.
Subsystem: Propanoate metabolism

- DAMP + DATP <-> 2 DADP in the cytosol. Adenylate kinase (d form), encoded by WDY75_RS03515 [WP_006212901_1].
- ATP + H+ + Sulfate -> Adenosine 5'-phosphosulfate + Diphosphate in the cytosol. Sulfate adenylyltransferase (EC 2.7.7.4), encoded by WP_036638438.1.
Subsystem: Nucleotides

- 5-amino-1-(5-phospho-D-ribosyl)imidazole + 2 H+ -> 4-Amino-5-hydroxymethyl-2-methylpyrimidine + Glycolaldehyde + Phosphate in the cytosol. 4 amino 5 hydroxymethyl 2 methylpyrimidine synthetase, no gene assigned.
- H2O + Thiamin -> 4-Amino-5-hydroxymethyl-2-methylpyrimidine + 4-Methyl-5-(2-hydroxyethyl)-thiazole + H+ in the cytosol. Thiaminase (EC 3.5.99.2), encoded by WP_036642874.1.
Subsystem: Thiamine metabolism

- 5-amino-1-(5-phospho-D-ribosyl)imidazole + ATP + CO2 + H2O -> 5-amino-1-(5-phospho-D-ribosyl)imidazole-4-carboxylate + ADP + 2 H+ + Phosphate in the cytosol. Phosphoribosylaminoimidazole carboxylase  ATP dependent, encoded by WP_036640880.1 and WP_036640881.1.
Subsystem: Purine metabolism (De novo)

- Formaldehyde + H2O + NAD+ -> Formate + 2 H+ + NADH in the cytosol. Aldehyde dehydrogenase  formaldehyde  NAD (EC 1.2.1.46), encoded by WDY75_RS17125 [WP_006210843_1].
Subsystem: Redox Metabolism

- Adenosine 5'-phosphosulfate + Reduced thioredoxin -> AMP + 2 H+ + Sulfite + Oxidized thioredoxin in the cytosol. Adenosine 5'-phosphosulfate reductase; (EC 1.8.4.10), encoded by WP_006212888.1.
Subsystem: Sulfur metabolism

- ATP [cytosol] + H2O [cytosol] + L-Arginine [extracellular space] -> ADP [cytosol] + L-Arginine [cytosol] + H+ [cytosol] + Phosphate [cytosol]. L-arginine transport via ABC system (EC 3.6.3.21), encoded by WP_006212832.1 and WDY75_RS12920 [WP_036642308_1] and WP_036644261.1.
Subsystem: ATP-driven transport

- NAD+ + R R 2 3 Butanediol <-> H+ + NADH + R Acetoin in the cytosol. R R  butanediol dehydrogenase (EC 1.1.1.4), encoded by WP_006212128.1 or WP_036641475.1.
- CO2 + H2O <-> H+ + Bicarbonate in the cytosol. HCO3 equilibration reaction (EC 4.2.1.1), encoded by WDY75_RS19215 [WP_006209629_1] or WDY75_RS03575 [WP_006212890_1] (can also be spontaneous).
Subsystem: Butanoate metabolism

- Dethiobiotin + 2 Sulfur -> Biotin + H+ + Hydrogen sulfide in the cytosol. Biotin synthase (EC 2.8.1.6), encoded by WP_036638160.1.
Subsystem: Coenzymes and prosthetic groups

- O2 + Catechol -> 2-Hydroxymuconate semialdehyde in the cytosol. Catechol 2 3 dioxygenase (EC 1.13.11.2), no gene assigned.
- H2O + 2-Hydroxymuconate semialdehyde -> Formate + 2 H+ + 2-Oxopent-4-enoate in the cytosol. 2 hydroxymuconic semi aldehyde (EC 3.7.1.9), encoded by WP_036643808.1.
Subsystem: Aromatic Compounds Degradation, Toluene Pathway

- H2O + Choline sulfate -> Choline + H+ + Sulfate in the cytosol. CHOLINE-SULFATASE-RXN (EC 3.1.6.6), encoded by WP_036636423.1.
Subsystem: Alternate Carbon and Nitrogen source, Amines and Polyamines Metabolism

- D-Alanine + H2O + O2 -> Hydrogen peroxide + Ammonium + Pyruvate in the cytosol. D amino acid oxidase (EC 1.4.3.3), encoded by WP_036641208.1.
Subsystem: Other Amino Acid Metabolism

- 2-Dehydro-3-deoxy-D-gluconate [extracellular space] + H+ [extracellular space] <-> 2-Dehydro-3-deoxy-D-gluconate [cytosol] + H+ [cytosol]. 2-dehydro-3-deoxy-D-gluconate transport via proton symport, reversible, encoded by WDY75_RS29130 [WP_036636391_1].
- H+ [extracellular space] + D-Sorbitol [extracellular space] -> H+ [cytosol] + D-Sorbitol [cytosol]. D sorbitol transport in via proton symport, no gene assigned.
Subsystem: Secondary transporters

- Dihydroneopterin -> Glycolaldehyde + 2 Amino 4 hydroxy 6 hydroxymethyl 7 8 dihydropteridine in the cytosol. Dihydroneopterin aldolase, encoded by folB [WP_006207454_1].
- 4-Aminobenzoate + 2 Amino 4 hydroxy 6 hydroxymethyl 7 8 dihydropteridine -> Dihydropteroate + H2O in the cytosol. Dihydropteroate synthase, encoded by WP_036640948.1.
Subsystem: Folate biosynthesis

- (S)-Dihydroorotate + Menaquinone 6 <-> Orotate + Menaquinol 6 in the cytosol. DHORD3 (EC 1.3.3.1), encoded by WP_036641592.1.
Subsystem: UTP/CTP de novo Synthesis

- GTP + 3 H2O -> Formate + 2 H+ + Diphosphate + 2 5 Diamino 6 hydroxy 4 5 phosphoribosylamino pyrimidine in the cytosol. GTP cyclohydrolase II, encoded by WDY75_RS20440 [WP_006209421_1].
- H+ + H2O + 2 5 Diamino 6 hydroxy 4 5 phosphoribosylamino pyrimidine -> 5-Amino-6-(5'-phosphoribosylamino)uracil + Ammonium in the cytosol. Diaminohydroxyphosphoribosylaminopyrimidine deaminase, encoded by WP_036636802.1.
Subsystem: Riboflavin metabolism

- 2 Flavodoxin reduced + H+ + NADH + 2 NADP+ <-> 2 Flavodoxin semi oxidized + NAD+ + 2 NADPH in the cytosol. Flavodoxin : nadp reductase, no gene assigned.
Subsystem: Energy Metabolism

- Glycine + H+ + Lipoylprotein -> CO2 + S Aminomethyldihydrolipoylprotein in the cytosol. Glycine-cleavage complex (EC 1.4.4.2), encoded by WP_036639353.1 and WP_036639355.1.
Subsystem: Glycine, serine and threonine metabolism

- 5,6,7,8-Tetrahydrofolate + S Aminomethyldihydrolipoylprotein -> 5,10-Methylenetetrahydrofolate + Ammonium + Dihydrolipolprotein in the cytosol. Glycine cleavage complex (EC 2.1.2.10), encoded by WP_036639351.1 or (WP_036639348.1 and WP_036639351.1).
Subsystem: One carbon pool by folate

- 3 H2O + Beta-1,3/1,4-glucan (Barley, n=4, Glc beta1->3,4 Glc) -> 4 D-Glucose in the cytosol. Glucan hydrolysis by beta-1,4- and beta-1,3 glucosidase, encoded by WP_036637323.1 or WP_036637963.1 or WP_036642692.1.
- 5 H2O + Beta-1,3/1,4-glucan (Barley, n=6, Glc beta1->3,4 Glc) -> 6 D-Glucose in the cytosol. Glucan hydrolysis by beta-1,4- and beta-1,3 glucosidase, encoded by WP_036637323.1 or WP_036637963.1 or WP_036642692.1.
Subsystem: Glucan Metabolism

- ATP + (R)-Glycerate -> 3-Phospho-D-glycerate + ADP + H+ in the cytosol. Glycerate kinase (EC 2.7.1.31), encoded by WP_036640202.1 or WDY75_RS24875 [WP_036641113_1].
- Glyoxylate + H+ + NADH -> Glycolate + NAD+ in the cytosol. Glycolate dehydrogenase (NAD) (EC 1.1.1.79), encoded by WP_036639801.1.
Subsystem: Glyoxylate Metabolism

- 1124 H2O + Glycogen (n=1500 repeat units) (glc alpha 1,4/6 glc) -> 750 D-Glucose + 375 Maltose in the extracellular space. Glycogen hydrolysis by samylases, encoded by WP_036643826.1.
Subsystem: Glycogen Metabolism

- 2-Hydroxyhepta-2-4-dienedioate <-> 2-Oxohept-3-ene-1,7-dioate in the cytosol. 2-hydroxyhepta-2,4-diene-1,7-dioate isomerase, encoded by WDY75_RS09725 [WP_006211720_1].
Subsystem: Tyrosine metabolism

- Acetyl-CoA + 20 H+ + 7 Malonyl-CoA + 14 NADPH -> 7 CO2 + 8 CoA + 6 H2O + Hexadecanoate (n-C16:0) + 14 NADP+ in the cytosol. B-ketoacyl synthetase (palmitate, n-C16:0) (EC 2.3.1.85), encoded by WDY75_RS11425 [WP_006211378_1] and WP_036642019.1.
Subsystem: Fatty acid elongation

- Potassium [cytosol] + H+ [extracellular space] -> H+ [cytosol] + Potassium [extracellular space]. Potassium transport out via proton antiport, encoded by WDY75_RS13430 [WP_006210979_1] or WDY75_RS13415 [WP_006210982_1] or WP_036637154.1 or WP_036637157.1 or WP_036637160.1.
Subsystem: Channel-type facilitator

- D-Lactate + Menaquinone 6 -> Pyruvate + Menaquinol 6 in the cytosol. LDH D1, no gene assigned.
Subsystem: Respiratory chain

- H2O + Laminaribiose -> 2 D-Glucose in the cytosol. Laminaribiase, encoded by WP_036637323.1 or WP_036637963.1.
- 14 H2O + Laminarin (n=30 repeat units, beta -1,3 glc) -> 15 Laminaribiose in the extracellular space. Laminarinase (extracellular), encoded by WP_036642692.1.
Subsystem: Laminarine Metabolism

- CoA + NAD+ + Propanal <-> H+ + NADH + Propanoyl-CoA in the cytosol. Methylmalonate-semialdehyde dehydrogenase (propanol) (EC 1.2.1.87), no gene assigned.
Subsystem: 1 2 Propanediol Catabolism

- H+ + Nicotinate + 5-Phospho-alpha-D-ribose 1-diphosphate -> Nicotinate D-ribonucleotide + Diphosphate in the cytosol. NAPRTase (EC 2.4.2.11), encoded by WDY75_RS12245 [WP_036642127_1].
Subsystem: Nicotinate and nicotinamide metabolism

- ATP + IDP -> ADP + ITP in the cytosol. Nucleoside diphosphate kinase  ATPIDP (EC 2.7.4.6), encoded by WP_036636849.1.
Subsystem: Purine metabolism

- H+ + Ammonia <-> Ammonium in the cytosol. Ammomnium proton dissociation, spontaneous (no gene).
Subsystem: Other

- ATP + H2O -> ADP + H+ + Phosphate in the cytosol. Nucleoside-triphosphatase (ATP) (EC 3.6.4.9), encoded by ftsH [WP_006207442_1] or dnaK [WP_006209004_1] or WP_036636589.1 or WP_036638247.1.
- ATP + H2O -> ADP + H+ + Phosphate in the cytosol. ATP maintenance requirement (EC 3.6.1.15, 3.6.1.3, 3.6.1.5), spontaneous (no gene).
Subsystem: Biomass and maintenance functions

- Nitrate + Reduced thioredoxin -> H2O + Nitrite + Oxidized thioredoxin in the cytosol. NTRARz, encoded by WDY75_RS07185 [WP_006212244_1].
Subsystem: Nitrite metabolism

- 3 Menaquinol 8 [cytosol] + 2 H+ [periplasm] + Nitrite [periplasm] -> 3 Menaquinone 8 [cytosol] + 2 H2O [periplasm] + Ammonium [periplasm]. Nitrite Reductase (Menaquinole-8, periplasm), no gene assigned.
Subsystem: Nitrogen metabolism

- H+ + Oxalate -> CO2 + Formate in the cytosol. Oxalate decarboxylase (EC 4.1.1.2), encoded by WP_036641468.1 or WP_036643537.1.
Subsystem: Photorespiration/Glyoxylate Degredation

- Phenylacetic acid [extracellular space] <-> Phenylacetic acid [periplasm]. Phenylacetic acid transport via outer membrane porin, encoded by WP_036640112.1.
Subsystem: Aromatic Acid Breakdown

- H+ + Pyruvate + Lipoamide -> CO2 + S-Acetyldihydrolipoamide in the cytosol. Pyruvate dehydrogenase (lipoamide) (EC 1.2.4.1), no gene assigned.
- CoA + S-Acetyldihydrolipoamide <-> Acetyl-CoA + Dihydrolipoamide in the cytosol. Pyruvate dehydrogenase (dihydrolipoamide) reversible (EC 2.3.1.12), no gene assigned.
Subsystem: Gluconeogenesis

- NAD+ + Dihydrolipoamide -> H+ + NADH + Lipoamide in the cytosol. Pyruvate dehydrogenase (dihydrolipoamide dehydrogenase) reversible (EC 1.8.1.4), encoded by lpdA [WP_006209704_1].
Subsystem: TCA cycle

- O2 + Pyridoxine -> Hydrogen peroxide + Pyridoxal in the cytosol. Pyridoxine oxidase (EC 1.4.3.5), encoded by WP_036643760.1.
Subsystem: Vitamin B6 metabolism

- H2O + Raffinose -> D-Fructose + Melibiose in the cytosol. Raffinose hydrolyzing enzyme (EC 3.2.1.26), encoded by WDY75_RS13345 [WP_036637131_1] or WP_036639766.1 or WP_051449258.1.
Subsystem: Raffinose Metabolism

- H2O + Raffinose -> D-Fructose + Melibiose in the periplasm. Raffinose hydrolase (EC 3.2.1.26), encoded by WP_036639766.1 or WP_051449258.1.
Subsystem: Alternate Carbon source

- Phosphoenolpyruvate [cytosol] + D-Sorbitol [extracellular space] -> Pyruvate [cytosol] + D-Sorbitol 6-phosphate [cytosol]. D-sorbitol transport via PEP:Pyr PTS, no gene assigned.
Subsystem: PEP-dependent transporter

- H+ + NADPH + Succinyl-CoA <-> CoA + NADP+ + Succinic semialdehyde in the cytosol. Succinyl-coA reductase (NADPH) (EC 1.2.1.76), encoded by WP_036641933.1.
Subsystem: Oxidoreduction of electron transfer metabolites

- ATP [cytosol] + H2O [cytosol] + Succinate [extracellular space] -> ADP [cytosol] + H+ [cytosol] + Phosphate [cytosol] + Succinate [cytosol]. Succinate transport via ABC system, encoded by WP_036641478.1.
Subsystem: SUCC transport

- DTDP-L-rhamnose + NADP+ <-> DTDP-4-dehydro-6-deoxy-L-mannose + H+ + NADPH in the cytosol. DTDP-4-dehydrorhamnose reductase (EC 1.1.1.133), encoded by WP_036642543.1.
Subsystem: Lipopolysaccharide biosynthesis

- Hydrogen peroxide + Reduced thioredoxin -> 2 H2O + Oxidized thioredoxin in the cytosol. Hydrogen peroxide reductase (thioredoxin) (EC 1.11.1.16), encoded by (WP_006209252.1 and WP_036638795.1) or (WDY75_RS07185 [WP_006212244_1] and WP_036641178.1) or (WDY75_RS07185 [WP_006212244_1] and WP_036644721.1) or (trxA [WP_006212593_1] and WP_036638795.1).
Subsystem: Cofactor and Prosthetic Group Metabolism

- 2-Oxoglutarate + L-Tryptophan <-> L-Glutamate + Indolepyruvate in the cytosol. Tryptophan transaminase (EC 2.6.1.27), encoded by WDY75_RS13115 [WP_006211036_1] or WP_036636618.1 or WP_036639343.1 or WP_036640290.1 or WP_063455953.1.
Subsystem: Tryptophan metabolism

- H2O + UDP-N-acetyl-D-glucosamine -> N-Acetyl-D-mannosamine + H+ + UDP in the cytosol. UDP-N-acetyl-D-glucosamine 2-epimerase (Hydrolysis) (EC 5.1.3.7), encoded by WP_006213102.1 or WP_036641334.1 or WP_036642032.1.
Subsystem: Aminosugar metabolism

- 2 H+ + H2O + Urea -> CO2 + 2 Ammonium in the cytosol. Urease (EC 3.5.1.5), no gene assigned.
Subsystem: UREA CYCLE